# Monobactam biosynthesis - Parvularcula bermudensis
KEGG pathway pbr00261
Organism: Parvularcula bermudensis (Prokaryotes > Bacteria > Alphaproteobacteria > Parvularcula)
Derived from the reference map by orthology, which does not show that the pathway is active here.
Only part of this genome's gene assignments is listed here.
Class: Metabolism > Biosynthesis of other secondary metabolites

[Reactions]
* L-Aspartate => 4-Phospho-L-aspartate. ATP + L-Aspartate <=> ADP + 4-Phospho-L-aspartate (R00480, EC 2.7.2.4). Catalysed by aspartate kinase: PB2503_12764.
* Sulfate => Adenylyl sulfate. ATP + Sulfate <=> Diphosphate + Adenylyl sulfate (R00529, EC 2.7.7.4). Catalysed by bifunctional enzyme CysN/CysC: PB2503_01962; sulfate adenylyltransferase subunit 2: PB2503_01957, PB2503_13519.
* Pyruvate + L-Aspartate 4-semialdehyde => (2S,4S)-4-Hydroxy-2,3,4,5-tetrahydrodipicolinate. L-Aspartate 4-semialdehyde + Pyruvate <=> (2S,4S)-4-Hydroxy-2,3,4,5-tetrahydrodipicolinate + H2O (R10147, EC 4.3.3.7). Catalysed by 4-hydroxy-tetrahydrodipicolinate synthase: PB2503_11989.
* (2S,4S)-4-Hydroxy-2,3,4,5-tetrahydrodipicolinate => 2,3,4,5-Tetrahydrodipicolinate. 2,3,4,5-Tetrahydrodipicolinate + NAD+ + H2O <=> (2S,4S)-4-Hydroxy-2,3,4,5-tetrahydrodipicolinate + NADH + H+ (R04198, EC 1.17.1.8). Catalysed by 4-hydroxy-tetrahydrodipicolinate reductase: PB2503_04152.
* (2S,4S)-4-Hydroxy-2,3,4,5-tetrahydrodipicolinate => 2,3,4,5-Tetrahydrodipicolinate. 2,3,4,5-Tetrahydrodipicolinate + NADP+ + H2O <=> (2S,4S)-4-Hydroxy-2,3,4,5-tetrahydrodipicolinate + NADPH + H+ (R04199, EC 1.17.1.8). Catalysed by 4-hydroxy-tetrahydrodipicolinate reductase: PB2503_04152.

[Other genes on the map]
* PB2503_03357: aspartate-semialdehyde dehydrogenase [K00133; EC 1.2.1.11]
